# RNA processing > organelle machinery > RNA modification > C-to-U RNA editing > PPR-type RNA editing factor activities > RNA editing factor (MEF32)

Organism: Carica papaya
Source: MapMan bin assignment (PLAZA 5.0)

Genes assigned to this bin (1):
- Cpa.g.sc34.202

Identifier: 16.11.3.3.4.29
Parent bin: RNA processing > organelle machinery > RNA modification > C-to-U RNA editing > PPR-type RNA editing factor activities
